Gut microbiome atlas model msp_1069: Pyruvate metabolism
Organism: unclassified Clostridiales 2 (metagenomic species pangenome msp_1069)
4 reactions.
The model file names no subsystems; reactions are grouped by the subsystem or pathway that their identifiers have in BiGG, VMH, KEGG or MetaCyc, so a group may be only a fragment of its pathway.

reaction | equation | compartment | EC | gene rule | PMID
S-(2-Hydroxyacyl)glutathione hydrolase | H2O + (R)-S-Lactoylglutathione => GSH + H+ + D-Lactate | cytosol | 3.1.2.6 | - | -
NTP:pyruvate O2-phosphotransferase | Phosphoenolpyruvate + NDP => Pyruvate + NTP | cytosol | 2.7.1.40 | - | -
Acetyl-CoA:formate C-acetyltransferase | CoA + Pyruvate => Acetyl-CoA + Formate | cytosol | 2.3.1.54 | - | -
Acetyl-CoA:propanoate CoA-transferase | Acetyl-CoA + Propionate <=> Acetate + Propionyl-CoA | cytosol | 2.8.3.1 | - | -